Organism: Sorghum bicolor
Source: MapMan bin assignment (PLAZA 5.0)

Nicotinamidase (2):
LOC110434627, LOC8056026

Nicotinate phosphoribosyltransferase (2):
- LOC8077610 (nicotinate phosphoribosyltransferase 2)
- LOC8080183 (nicotinate phosphoribosyltransferase 1)

MapMan bin: Coenzyme metabolism > NAD/NADP biosynthesis > Preiss-Handler salvage pathway
Identifier: 7.9.2
Parent bin: Coenzyme metabolism > NAD/NADP biosynthesis
Child terms with annotated genes: Coenzyme metabolism > NAD/NADP biosynthesis > Preiss-Handler salvage pathway > nicotinamidase (NIC) (2); Coenzyme metabolism > NAD/NADP biosynthesis > Preiss-Handler salvage pathway > nicotinate phosphoribosyltransferase (NAPRT) (2)
